Propanoate degradation in Cellulosimicrobium cellulans F16

Class: Organic acid metabolism. Proteins placed by automatic annotation (unreviewed entries).

Member: aconitate hydratase (EC 4.2.1.3). Genes: M768_20575 (A0A0M0F5Z8)
  citrate = D-threo-isocitrate [RHEA:10336]
Member: methylisocitrate lyase (EC 4.1.3.30). Genes: M768_18645 (A0A0M0F200)
  (2S,3R)-3-hydroxybutane-1,2,3-tricarboxylate = pyruvate + succinate [RHEA:16809]
Member: 3-isopropylmalate dehydratase (EC 4.2.1.33). Genes: leuC (M768_16230, A0A0M0F369)
  (2R,3S)-3-isopropylmalate = (2S)-2-isopropylmalate [RHEA:32287]
